Gut microbiome atlas model msp_0724: Terpenoid backbone biosynthesis
Organism: unclassified Sutterellaceae (metagenomic species pangenome msp_0724)
15 reactions.
The model file names no subsystems; reactions are grouped by the subsystem or pathway that their identifiers have in BiGG, VMH, KEGG or MetaCyc, so a group may be only a fragment of its pathway.

reaction | equation | compartment | EC | gene rule | PMID
rxn01500: (R)-Mevalonate:NAD+ oxidoreductase (CoA-acetylating) | 2 NAD + CoA + Mevalonic acid <-> 2 NADH + 2 H+ + HMG-CoA | cytosol | 1.1.1.88 | - | -
rxn02322: ATP:(R)-5-phosphomevalonate phosphotransferase | ATP + 5-phosphomevalonate <-> ADP + 5-diphosphomevalonate | cytosol | 2.7.4.2 | - | -
rxn00829: ATP:(R)-5-diphosphomevalonate carboxy-lyase (dehydrating) | ATP + 5-diphosphomevalonate -> ADP + Phosphate + CO2 + Isopentenyldiphosphate | cytosol | 4.1.1.33 | - | -
rxn00830: Isopentenyl-diphosphate delta3-delta2-isomerase | Isopentenyldiphosphate <-> DMAPP | cytosol | 5.3.3.2 | - | -
rxn01213: Dimethylallyl-diphosphate:isopentenyl-diphosphate | Isopentenyldiphosphate + DMAPP -> PPi + Geranyldiphosphate | cytosol | 2.5.1.1, 2.5.1.10, 2.5.1.29 | - | -
rxn01466: Geranyl-diphosphate:isopentenyl-diphosphate geranyltrans-transferase | Isopentenyldiphosphate + Geranyldiphosphate -> PPi + Farnesyldiphosphate | cytosol | 2.5.1.1, 2.5.1.10, 2.5.1.29 | - | -
rxn10785: decaprenyl synthase | 7 Isopentenyldiphosphate + Farnesyldiphosphate -> 7 PPi + all trans Decaprenyl diphosphate | cytosol | 2.5.1.91 | - | -
rxn04308: di-trans,poly-cis-Decaprenyl-diphosphate:isopentenyl-diphosphate | 7 Isopentenyldiphosphate + trans,trans,cis-Geranylgeranyl diphosphate -> 7 PPi + Bactoprenyl diphosphate | cytosol | 2.5.1.31 | - | -
rxn02337: 2-trans,6-trans-farnesol:NADP+ 1-oxidoreductase | NADPH + H+ + 2-trans,6-trans-Farnesal -> NADP + 2-trans,6-trans-Farnesol | cytosol | 1.1.1.216 | - | -
rxn03907: CTP: 2-C-Methyl-D-erythritol 4-phosphate cytidylyltransferase | CTP + 2-C-methyl-D-erythritol4-phosphate <-> PPi + 4--cytidine5-diphospho-2-C-methyl-D-erythritol | cytosol | 2.7.7.60 | - | -
rxn03910: 2-Phospho-4-(cytidine 5'-diphospho)-2-C-methyl-D-erythritol | CMP + 2-C-methyl-D-erythritol2-4-cyclodiphosphate -> 2-phospho-4--cytidine5-diphospho-2-C-methyl-D-erythritol | cytosol | 4.6.1.12 | - | -
rxn03958: 1-Deoxy-D-xylulose-5-phosphate isomeroreductase | NADP + 2-C-methyl-D-erythritol4-phosphate <-> NADPH + H+ + 1-deoxy-D-xylulose5-phosphate | cytosol | 1.1.1.267 | - | -
rxn14070: (E)-4-hydroxy-3-methylbut-2-en-1-yl-diphosphate:oxidized ferredoxinoxidoreductase (hydrating) | 2-C-methyl-D-erythritol2-4-cyclodiphosphate + 2 Reducedferredoxin <-> H2O + 1-Hydroxy-2-methyl-2-butenyl 4-diphosphate + 2 Oxidizedferredoxin | cytosol | 1.17.7.1 | - | -
rxn04113: isopentenyl-diphosphate:NAD(P)+ oxidoreductase | NADPH + H+ + 1-Hydroxy-2-methyl-2-butenyl 4-diphosphate -> H2O + NADP + Isopentenyldiphosphate | cytosol | 1.17.1.2 | - | -
rxn08352: 1-hydroxy-2-methyl-2-(E)-butenyl 4-diphosphate reductase (dmpp) | NADH + H+ + 1-Hydroxy-2-methyl-2-butenyl 4-diphosphate -> H2O + NAD + DMAPP | cytosol | 1.17.1.2 | - | -